MapMan bin: Coenzyme metabolism > FMN/FAD biosynthesis > FAD synthetase (RibF)
Species: Lactuca sativa
Database: MapMan bin assignment (PLAZA 5.0)
Identifier: 7.10.11
Parent bin: Coenzyme metabolism > FMN/FAD biosynthesis

Genes assigned to this bin (1):
- Lsat_1_v5_gn_0_15460
